geranyl diphosphate biosynthesis

Organism: Zea mays NC358
Source: MaizeGDB_E2P2_NC358 E2P2 pathway table (computationally predicted pathway/genome database)

Identifier: PWY-5122
Synonyms: GPP biosynthesis
Pathway class: All-trans Polyprenyl Diphosphate Biosynthesis
Linked pathways: 3-methylbut-3-en-1-yl diphosphate -> methylerythritol phosphate pathway I
Evidence in the reference record: experimental

Summary (from the reference record of this pathway):
General Information: geranyl diphosphate (geranyl pyrophosphate, GPP) is the universal precursor of several classes of compounds, including the monoterpenes, a diverse group of compounds crucial for numerous biological roles. In plants monoterpenes are involved in defence against herbivores and pathogens, allelopathic interactions and pollination. Monoterpenes are also amongst the most important constituents of flavorings and fragrances for human consumption and can serve as therapeutic agents in human medicine (for review see [PMID 11069698]). GPP is produced by geranyl pyrophosphate synthases which catalyze the condensation of 3-methylbut-3-en-1-yl diphosphate (isopentenyl pyrophosphate, IPP) with prenyl diphosphate (dimethylallyl pyrophosphate, DMAPP) following a head-to-tail mechanism. In plants GPP is synthesized in plastids; IPP and DMAPP originate from the methylerythritol phosphate pathway I.

Steps:
1. prenyl diphosphate + 3-methylbut-3-en-1-yl diphosphate => geranyl diphosphate + diphosphate (EC 2.5.1.1; GPPSYN-RXN)
   enzyme: dimethylallyltranstransferase, encoded by Zm00037ab107700, Zm00037ab329770

Genes (2): Zm00037ab107700, Zm00037ab329770
